Vancomycin resistance - Peterkaempfera bronchialis
KEGG pathway stri01502
Organism: Peterkaempfera bronchialis (Prokaryotes > Bacteria > Actinomycetota > Peterkaempfera)
Derived from the reference map by orthology, which does not show that the pathway is active here.
Class: Human Diseases > Drug resistance: antimicrobial

Genes
* C7M71_010260: D-alanine--D-alanine ligase [K01921; EC 6.3.2.4]
* C7M71_021425: D-alanine--D-alanine ligase [K01921; EC 6.3.2.4]
* alr (C7M71_010255): alanine racemase [K01775; EC 5.1.1.1]
* alr (C7M71_011690): alanine racemase [K01775; EC 5.1.1.1]
* murF (C7M71_006115): UDP-N-acetylmuramoyl-tripeptide--D-alanyl-D-alanine ligase [K01929; EC 6.3.2.10]
* C7M71_006110: phospho-N-acetylmuramoyl-pentapeptide-transferase [K01000; EC 2.7.8.13]
* murG (C7M71_006095): undecaprenyldiphospho-muramoylpentapeptide beta-N-acetylglucosaminyltransferase [K02563; EC 2.4.1.227]
* C7M71_007010: hypothetical protein [K18353]
* C7M71_030235: endonuclease/exonuclease/phosphatase family protein [K18353]
